Xylene degradation - Pseudomonas azotoformans
KEGG pathway pazo00622
Organism: Pseudomonas azotoformans (Prokaryotes > Bacteria > other Gammaproteobacteria > Pseudomonas)
Projected from a reference pathway through KEGG orthologs, so not all of it need apply to this organism.
Class: Metabolism > Xenobiotics biodegradation and metabolism

Benzoate degradation, benzoate => catechol / methylbenzoate => methylcatechol (module M00551, complete in this genome):
1) Benzoate => (1R,6S)-1,6-Dihydroxycyclohexa-2,4-diene-1-carboxylate. Benzoate + NADH + H+ + Oxygen <=> (1R,6S)-1,6-Dihydroxycyclohexa-2,4-diene-1-carboxylate + NAD+ (R05621, EC 1.14.12.10). Catalysed by benzoate/toluate 1,2-dioxygenase subunit alpha: AYR47_21830; benzoate/toluate 1,2-dioxygenase subunit beta: AYR47_21835; benzoate/toluate 1,2-dioxygenase reductase component: AYR47_21840.
2) (1R,6S)-1,6-Dihydroxycyclohexa-2,4-diene-1-carboxylate => Catechol. (1R,6S)-1,6-Dihydroxycyclohexa-2,4-diene-1-carboxylate + NAD+ <=> Catechol + NADH + CO2 + H+ (R00813, EC 1.3.1.25). Catalysed by dihydroxycyclohexadiene carboxylate dehydrogenase: benD (AYR47_21845).
3) New starting compound: Toluate => cis-1,2-Dihydroxy-4-methylcyclohexa-3,5-diene-1-carboxylate. Toluate + Oxygen + NADH + H+ <=> cis-1,2-Dihydroxy-4-methylcyclohexa-3,5-diene-1-carboxylate + NAD+ (R05290, EC 1.14.12.-). Catalysed by benzoate/toluate 1,2-dioxygenase subunit alpha: AYR47_21830; benzoate/toluate 1,2-dioxygenase subunit beta: AYR47_21835; benzoate/toluate 1,2-dioxygenase reductase component: AYR47_21840.
4) cis-1,2-Dihydroxy-4-methylcyclohexa-3,5-diene-1-carboxylate => 4-Methylcatechol. cis-1,2-Dihydroxy-4-methylcyclohexa-3,5-diene-1-carboxylate + NAD+ <=> 4-Methylcatechol + CO2 + NADH + H+ (R05292, EC 1.3.1.67). Catalysed by dihydroxycyclohexadiene carboxylate dehydrogenase: benD.
5) New starting compound: o-Toluate => 1,2-Dihydroxy-6-methylcyclohexa-3,5-dienecarboxylate. o-Toluate + Oxygen + NADH + H+ <=> 1,2-Dihydroxy-6-methylcyclohexa-3,5-dienecarboxylate + NAD+ (R05428, EC 1.14.12.-). Catalysed by benzoate/toluate 1,2-dioxygenase subunit alpha: AYR47_21830; benzoate/toluate 1,2-dioxygenase subunit beta: AYR47_21835; benzoate/toluate 1,2-dioxygenase reductase component: AYR47_21840.
6) 1,2-Dihydroxy-6-methylcyclohexa-3,5-dienecarboxylate => 2,3-Dihydroxytoluene. 1,2-Dihydroxy-6-methylcyclohexa-3,5-dienecarboxylate + NAD+ <=> 2,3-Dihydroxytoluene + NADH + CO2 + H+ (R05314, EC 1.3.1.68). Catalysed by dihydroxycyclohexadiene carboxylate dehydrogenase: benD.
7) New starting compound: m-Methylbenzoate => 1,6-Dihydroxy-5-methylcyclohexa-2,4-dienecarboxylate. m-Methylbenzoate + NADH + Oxygen + H+ <=> 1,6-Dihydroxy-5-methylcyclohexa-2,4-dienecarboxylate + NAD+ (R05665, EC 1.14.12.-). Catalysed by benzoate/toluate 1,2-dioxygenase subunit alpha: AYR47_21830; benzoate/toluate 1,2-dioxygenase subunit beta: AYR47_21835; benzoate/toluate 1,2-dioxygenase reductase component: AYR47_21840.
8) 1,6-Dihydroxy-5-methylcyclohexa-2,4-dienecarboxylate => 2,3-Dihydroxytoluene. 1,6-Dihydroxy-5-methylcyclohexa-2,4-dienecarboxylate + NAD+ <=> 2,3-Dihydroxytoluene + CO2 + NADH + H+ (R05309, EC 1.3.1.-). Catalysed by dihydroxycyclohexadiene carboxylate dehydrogenase: benD.

Further reactions:
* 2-Hydroxy-5-methyl-cis,cis-muconate <=> 2-Oxo-5-methyl-cis-muconate (R05389, EC 5.3.2.6). Catalysed by 4-oxalocrotonate tautomerase: AYR47_08535.
* Toluate => cis-1,2-Dihydroxy-4-methylcyclohexa-3,5-diene-1-carboxylate. Toluate + Oxygen + NADPH + H+ <=> cis-1,2-Dihydroxy-4-methylcyclohexa-3,5-diene-1-carboxylate + NADP+ (R05291, EC 1.14.12.-). Catalysed by benzoate/toluate 1,2-dioxygenase subunit alpha: AYR47_21830; benzoate/toluate 1,2-dioxygenase subunit beta: AYR47_21835; benzoate/toluate 1,2-dioxygenase reductase component: AYR47_21840.
* cis-1,2-Dihydroxy-4-methylcyclohexa-3,5-diene-1-carboxylate => 4-Methylcatechol. cis-1,2-Dihydroxy-4-methylcyclohexa-3,5-diene-1-carboxylate + NADP+ <=> 4-Methylcatechol + CO2 + NADPH + H+ (R05293, EC 1.3.1.67). Catalysed by dihydroxycyclohexadiene carboxylate dehydrogenase: benD.

Modules complete in this genome:
* Benzoate degradation, benzoate => catechol / methylbenzoate => methylcatechol (M00551)
